Mycolic acid biosynthesis - Campylobacter vicugnae
KEGG pathway camz00074
Organism: Campylobacter vicugnae (Prokaryotes > Bacteria > Campylobacterota > Campylobacter)
Derived from the reference map by orthology, which does not show that the pathway is active here.
Class: Metabolism > Lipid metabolism

## Reactions
- Malonyl-CoA + Acyl-carrier protein => Malonyl-[acyl-carrier protein]. Malonyl-CoA + Acyl-carrier protein <=> CoA + Malonyl-[acyl-carrier protein] (R01626, EC 2.3.1.39). Catalysed by [acyl-carrier-protein] S-malonyltransferase: fabD (CVIC12175_0356).
- Apo-[acyl-carrier protein] => Acyl-carrier protein. CoA + Apo-[acyl-carrier protein] <=> Adenosine 3',5'-bisphosphate + Acyl-carrier protein (R01625, EC 2.7.8.7). Catalysed by holo-[acyl-carrier protein] synthase: acpS (CVIC12175_0832).

## Other genes on the map
- acpP2 (CVIC12175_0393): acyl carrier protein [K02078]
